CTP biosynthesis via de novo pathway in Thermoclostridium caenicola

Class: Pyrimidine metabolism. Proteins placed by automatic annotation (unreviewed entries).

Sub-pathway: UDP from UMP (UMPK route)
Step 1 of 1: UMP kinase (EC 2.7.4.22). Genes: pyrH (SAMN05444373_101448, A0A1M6EYY4)
  UMP + ATP = UDP + ADP [RHEA:24400]

Sub-pathway: CTP from UDP
Step 2 of 2: CTP synthase (glutamine hydrolyzing) (EC 6.3.4.2). Genes: pyrG (SAMN05444373_100574, A0A1M6CNS2)
  UTP + L-glutamine + ATP + H2O = CTP + L-glutamate + ADP + phosphate + 2 H(+) [RHEA:26426]
  L-glutamine + H2O = L-glutamate + NH4(+) [RHEA:15889]
  UTP + NH4(+) + ATP = CTP + ADP + phosphate + 2 H(+) [RHEA:16597]
